# Phosphotransferase system (PTS) - Shewanella alkalitolerans
KEGG pathway shns02060
Organism: Shewanella alkalitolerans (Prokaryotes > Bacteria > other Gammaproteobacteria > Shewanella)
Derived from the reference map by orthology, which does not show that the pathway is active here.
Class: Environmental Information Processing > Membrane transport

The phosphoenolpyruvate (PEP)-dependent phosphotransferase system (PTS) is a major mechanism used by bacteria for uptake of carbohydrates, particularly hexoses, hexitols, and disaccharides, where the source of energy is from PEP. The PTS consists of two general components, enzyme I (EI) and histidine phosphocarrier protein (HPr), and of membrane-bound sugar specific permeases (enzymes II). Each enzyme II (EII) complex consists of one or two hydrophobic integral membrane domains (domains C and D) and two hydrophilic domains (domains A and B). EII complexes may exist as distinct proteins or as a single multidomain protein. The PTS catalyzes the uptake of carbohydrates and their conversion into their respective phosphoesters during transport. There are four successive phosphoryl transfers in the PTS. Initial autophosphorylation of EI, using PEP as a substrate, is followed by transfer of the phosphoryl group from EI to HPr. EIIA catalyzes the self-phosphoryl transfer from HPr after which the phosphoryl group is transferred to histidine or cysteine residues of EIIB. The sugar is transported through the membrane-bound EIIC and is phosphorylated by the appropriate sugar-specific EIIB.

## Interactions and regulation (reference wiring, genes placed by orthology)
- ptsP activates K0J45_09520 [ptsH] by phosphorylation.
- K0J45_09520 [ptsH] activates the complex of crr + K0J45_13575 [ptsG] and crr by phosphorylation.
- The complex of crr + K0J45_13575 [ptsG] is linked to D-Glucose 6-phosphate (relation type not given).
- crr is linked to Maltose 6'-phosphate/D-Glucose 6-phosphate (relation type not given).
- crr is linked to Arbutin 6-phosphate/Salicin 6-phosphate/6-Phospho-beta-D-glucosyl-(1,4)-D-glucose (relation type not given).
- crr is linked to N-Acetylmuramic acid 6-phosphate (relation type not given).
- crr is linked to alpha,alpha'-Trehalose 6-phosphate (relation type not given).
- D-Glucose is linked to the complex of crr + K0J45_13575 [ptsG] (relation type not given).
- Maltose/D-Glucose is linked to crr (relation type not given).
- ptsP activates K0J45_16975 [ptsO] by phosphorylation.
- K0J45_16975 [ptsO] activates ptsN by phosphorylation.
- Arbutin/Salicin/Cellobiose is linked to crr (relation type not given).
- Nitrogen is linked to ptsN (relation type not given).
- alpha,alpha-Trehalose is linked to crr (relation type not given).
- N-Acetylmuramate is linked to crr (relation type not given).

## Genes
- ptsP (K0J45_09515): phosphoenolpyruvate--protein phosphotransferase [K08483; EC 2.7.3.9]
- K0J45_09520: HPr family phosphocarrier protein [K02784]
- crr (K0J45_09510): PTS glucose transporter subunit IIA [K02777; EC 2.7.1.-]
- K0J45_13575: PTS transporter subunit EIIC [K02779; EC 2.7.1.199]
- ptsP (K0J45_05190): phosphoenolpyruvate--protein phosphotransferase [K08484; EC 2.7.3.9]
- K0J45_16975: HPr family phosphocarrier protein [K08485]
- ptsN (K0J45_16965): PTS IIA-like nitrogen regulatory protein PtsN [K02806; EC 2.7.1.-]
